DTMP biosynthesis via salvage pathway in Yersinia canariae

Class: Pyrimidine metabolism. Proteins placed by automatic annotation (unreviewed entries).

Sub-pathway: dTMP from thymine
Step 1 of 2: thymidine phosphorylase (EC 2.4.2.4); pyrimidine-nucleoside phosphorylase (EC 2.4.2.2). Genes: deoA (F0T03_03480, A0A857EWH7)
  thymidine + phosphate = 2-deoxy-alpha-D-ribose 1-phosphate + thymine [RHEA:16037]
